Porphyrin and chlorophyll metabolism in unclassified Bacteroides (metagenomic species pangenome msp_1982)
Subsystem of Gut microbiome atlas model msp_1982, a genome-scale metabolic model of unclassified Bacteroides (metagenomic species pangenome msp_1982). It holds 27 reactions.
The model file names no subsystems; reactions are grouped by the subsystem or pathway that their identifiers have in BiGG, VMH, KEGG or MetaCyc, so a group may be only a fragment of its pathway.

1. 5-Aminolevulinate hydro-lyase(adding 5-aminolevulinate and, EC 4.2.1.24
   2 5-Aminolevulinate -> 2 H2O + H+ + Porphobilinogen  (cytosol)

2. Porphobilinogen ammonia-lyase (polymerizing), EC 2.5.1.61, 4.3.1.8
   H2O + 4 Porphobilinogen -> 4 NH3 + Hydroxymethylbilane  (cytosol)

3. Hydroxymethylbilane hydro-lyase(cyclizing), EC 4.2.1.75
   Hydroxymethylbilane <-> H2O + UroporphyrinogenIII  (cytosol)

4. Protoporphyrin ferro-lyase, EC 4.99.1.1
   Protoporphyrin + Fe2+ -> Heme + 2 H+  (cytosol)

5. (S)-4-Amino-5-oxopentanoate 4,5-aminomutase, EC 5.4.3.8
   5-Aminolevulinate <-> L-Glutamate1-semialdehyde  (cytosol)

6. L-glutamate-semialdehyde: NADP+, EC 1.2.1.70
   NADPH + H+ + L-Glutamyl-tRNA-Glu <-> NADP + L-Glutamate1-semialdehyde + tRNA-Glu  (cytosol)

7. L-Glutamate:tRNA(Glu) ligase (AMP-forming), EC 6.1.1.17, 6.1.1.24
   ATP + L-Glutamate + H+ + tRNA-Glu -> PPi + AMP + L-Glutamyl-tRNA-Glu  (cytosol)

8. S-Adenosyl-L-methionine:precorrin-4 C20-methyltransferase, EC 2.1.1.130
   S-Adenosyl-L-methionine + H+ + Precorrin 2 <-> S-Adenosyl-homocysteine + Precorrin 3A  (cytosol)

9. S-adenosyl-L-methionine:cobalt-factor-II C20-methyltransferase, EC 2.1.1.151
   S-Adenosyl-L-methionine + Cobalt-precorrin 2 <-> S-Adenosyl-homocysteine + Cobalt-factor III  (cytosol)

10. Nicotinate-nucleotide:dimethylbenzimidazole, EC 2.4.2.21
   Nicotinate ribonucleotide + Dimethylbenzimidazole <-> H+ + Niacin + alpha-Ribazole 5'-phosphate  (cytosol)

11. alpha-ribazole 5-phosphate phosphatase, EC 3.1.3.73
   H2O + alpha-Ribazole 5'-phosphate -> Phosphate + H+ + alpha-Ribazole  (cytosol)

12. Adenosylcobalamin 5'-phosphate synthase, EC 2.7.8.26
   alpha-Ribazole + Adenosylcobinamide-GDP <-> GMP + Calomide  (cytosol)

13. cob(I)alamin adenosyltransferase, EC 2.5.1.17
   ATP + Cbl <-> Calomide + Triphosphate  (cytosol)

14. ATP:cob(I)yrinic acid-a,c-diamide Cobeta-adenosyltransferase, EC 2.5.1.17
   Triphosphate + Adenosyl cobyrinate diamide -> ATP + Cob(I)yrinate diamide  (cytosol)

15. ATP:cobinamide Cobeta-adenosyltransferase, EC 2.5.1.17
   Triphosphate + Adenosyl cobinamide -> ATP + Cobinamide  (cytosol)

16. Precorrin 8X 11,12-methylmutase, EC 5.4.1.2
   H+ + Precorrin 8 <-> Hydrogenobyrinate  (cytosol)

17. rxn06887, EC 6.3.5.9
   2 H2O + 2 ATP + 2 L-Glutamine + Hydrogenobyrinate <-> 2 ADP + 2 Phosphate + 2 L-Glutamate + 2 H+ + Hydrogenobyrinate diamide  (cytosol)

18. adenosylcobyric acid synthase (glutamine-hydrolysing), EC 6.3.5.10
   4 H2O + 4 ATP + 4 L-Glutamine + Adenosyl cobyrinate diamide <-> 4 ADP + 4 Phosphate + 4 L-Glutamate + 4 H+ + Adenosylcobyric acid  (cytosol)

19. rxn06979, EC 6.3.1.-
   2 H2O + 2 ATP + 2 L-Glutamine + Cobyrinate <-> 2 ADP + 2 Phosphate + 2 L-Glutamate + 2 H+ + Cob(II)yrinate diamide  (cytosol)

20. adenosylcobyric acid:(R)-1-aminopropan-2-yl phosphate ligase, EC 6.3.1.10
   ATP + (R)-1-Aminopropan-2-yl phosphate + Adenosylcobyric acid <-> ADP + Phosphate + 2 H+ + Adenosyl cobinamide phosphate  (cytosol)

21. Adenosyl cobinamide kinase, EC 2.7.1.156
   ADP + H+ + Adenosyl cobinamide phosphate -> ATP + Adenosyl cobinamide  (cytosol)

22. adenosylcobyric acid:(R)-1-aminopropan-2-ol ligase (ADP-forming), EC 6.3.1.10
   ADP + Phosphate + H+ + Adenosyl cobinamide -> ATP + 1-Aminopropan-2-ol + Adenosylcobyric acid  (cytosol)

23. Adenosyl cobinamide phosphate guanyltransferase, EC 2.7.7.62
   GTP + H+ + Adenosyl cobinamide phosphate <-> PPi + Adenosylcobinamide-GDP  (cytosol)

24. rxn04413, EC 2.7.1.156
   GDP + H+ + Adenosyl cobinamide phosphate -> GTP + Adenosyl cobinamide  (cytosol)

25. precorrin-8X methylmutase, EC 5.4.1.2
   Cobalt-precorrin 8 <-> Cobyrinate  (cytosol)

26. L-threonine-O-3-phosphate carboxy-lyase, EC 4.1.1.81
   H+ + L-Threonine phosphate -> CO2 + (R)-1-Aminopropan-2-yl phosphate  (cytosol)

27. coproporphyrinogen-III:S-adenosyl-L-methionine, EC 1.3.99.22
   2 S-Adenosyl-L-methionine + CoproporphyrinogenIII <-> 2 CO2 + 2 L-Methionine + ProtoporphyrinogenIX + 2 5'-Deoxyadenosine  (cytosol)